Gut microbiome atlas model msp_0471: Pyruvate metabolism
Organism: unclassified Clostridiales 6 (metagenomic species pangenome msp_0471)
10 reactions.
The model file names no subsystems; reactions are grouped by the subsystem or pathway that their identifiers have in BiGG, VMH, KEGG or MetaCyc, so a group may be only a fragment of its pathway.

1. (S)-Lactate:ferricytochrome-c 2-oxidoreductase, EC 1.1.2.3
   2 Cytochrome c3+ + L-Lactate → Pyruvate + 2 H+ + 2 Cytochrome c2+  (cytosol)

2. (S)-Malate:NADP+ oxidoreductase(oxaloacetate-decarboxylating), EC 1.1.1.38, 1.1.1.39, 1.1.1.40, 4.1.1.3
   NAD + L-Malate ⇌ NADH + CO2 + Pyruvate  (cytosol)

3. (S)-Malate:NADP+ oxidoreductase(oxaloacetate-decarboxylating), EC 1.1.1.38, 1.1.1.39, 1.1.1.40, 4.1.1.3
   NADP + L-Malate ⇌ NADPH + CO2 + Pyruvate  (cytosol)

4. ATP:pyruvate,orthophosphate phosphotransferase, EC 2.7.9.1
   PPi + AMP + Phosphoenolpyruvate → ATP + Phosphate + Pyruvate + H+  (cytosol)

5. Oxaloacetate carboxy-lyase, EC 4.1.1.3
   Oxaloacetate + H+ → CO2 + Pyruvate  (cytosol)

6. Acetyl-CoA hydrolase, EC 3.1.2.1
   H2O + Acetyl-CoA → CoA + Acetate + H+  (cytosol)

7. Acetyl-CoA:propanoate CoA-transferase, EC 2.8.3.1
   Acetyl-CoA + Propionate ⇌ Acetate + Propionyl-CoA  (cytosol)

8. S-(2-Hydroxyacyl)glutathione hydrolase, EC 3.1.2.6
   H2O + (R)-S-Lactoylglutathione → GSH + H+ + D-Lactate  (cytosol)

9. NTP:pyruvate O2-phosphotransferase, EC 2.7.1.40
   Phosphoenolpyruvate + NDP → Pyruvate + NTP  (cytosol)

10. (R)-S-Lactoylglutathione methylglyoxal-lyase (isomerizing), EC 4.4.1.5
   (R)-S-Lactoylglutathione → GSH + 2-Oxopropanal  (cytosol)